Organism: Hortaea werneckii EXF-2000. Proteins placed by automatic annotation (unreviewed entries).

Other members. Genes: BTJ68_15560 (A0A1Z5SL86), BTJ68_11926 (A0A1Z5SVY1), BTJ68_02975 (A0A1Z5TMC7)

Pathway: glycerol degradation via glycerol kinase pathway (polyol metabolism) in Hortaea werneckii EXF-2000.
